LPS lipid A biosynthesis in Pandoraea eparura

Class: Bacterial outer membrane biogenesis. Proteins placed by automatic annotation (unreviewed entries).

Member: glucosamine-1-phosphate N-acetyltransferase (EC 2.3.1.157); UDP-N-acetylglucosamine diphosphorylase (EC 2.7.7.23). Genes: glmU (PEP31012_01397, A0A5E4TFM1)
  alpha-D-glucosamine 1-phosphate + acetyl-CoA = N-acetyl-alpha-D-glucosamine 1-phosphate + CoA + H(+) [RHEA:13725]
  N-acetyl-alpha-D-glucosamine 1-phosphate + UTP + H(+) = UDP-N-acetyl-alpha-D-glucosamine + diphosphate [RHEA:13509]
Member: UDP-3-O-(3-hydroxymyristoyl)glucosamine N-acyltransferase (EC 2.3.1.191). Genes: lpxD (PEP31012_03406, A0A5E4WMI4)
  a UDP-3-O-[(3R)-3-hydroxyacyl]-alpha-D-glucosamine + a (3R)-hydroxyacyl-[ACP] = a UDP-2-N,3-O-bis[(3R)-3-hydroxyacyl]-alpha-D-glucosamine + holo-[ACP] + H(+) [RHEA:53836]
Member: lipid-A-disaccharide synthase (EC 2.4.1.182). Genes: lpxB (PEP31012_03403, A0A5E4WS90)
  a lipid X + a UDP-2-N,3-O-bis[(3R)-3-hydroxyacyl]-alpha-D-glucosamine = a lipid A disaccharide + UDP + H(+) [RHEA:67828]
